# Monobactam biosynthesis - Skermanella cutis
KEGG pathway skt00261
Organism: Skermanella cutis (Prokaryotes > Bacteria > Alphaproteobacteria > Skermanella)
The steps and any description are KEGG's general ones. This genome's genes are matched to them by orthology.
Class: Metabolism > Biosynthesis of other secondary metabolites

Reactions
- L-4-Hydroxyphenylglycine + L-Arginine + L-Serine => Nocardicin G. 5 ATP + 3 L-4-Hydroxyphenylglycine + L-Arginine + L-Serine + H2O <=> 5 AMP + 5 Diphosphate + Nocardicin G + L-4-Hydroxyphenylglycyl-L-arginine (R10880). Catalysed by MbtH protein: IGS68_31770.
- L-Aspartate => 4-Phospho-L-aspartate. ATP + L-Aspartate <=> ADP + 4-Phospho-L-aspartate (R00480, EC 2.7.2.4). Catalysed by aspartate kinase: IGS68_05695.
- Sulfate => Adenylyl sulfate. ATP + Sulfate <=> Diphosphate + Adenylyl sulfate (R00529, EC 2.7.7.4). Catalysed by bifunctional enzyme CysN/CysC: cysC (IGS68_25135), cysC (IGS68_32500); sulfate adenylyltransferase subunit 2: cysD (IGS68_25130), cysD (IGS68_32495).
- Pyruvate + L-Aspartate 4-semialdehyde => (2S,4S)-4-Hydroxy-2,3,4,5-tetrahydrodipicolinate. L-Aspartate 4-semialdehyde + Pyruvate <=> (2S,4S)-4-Hydroxy-2,3,4,5-tetrahydrodipicolinate + H2O (R10147, EC 4.3.3.7). Catalysed by 4-hydroxy-tetrahydrodipicolinate synthase: IGS68_14600, IGS68_16200.
- (2S,4S)-4-Hydroxy-2,3,4,5-tetrahydrodipicolinate => 2,3,4,5-Tetrahydrodipicolinate. 2,3,4,5-Tetrahydrodipicolinate + NAD+ + H2O <=> (2S,4S)-4-Hydroxy-2,3,4,5-tetrahydrodipicolinate + NADH + H+ (R04198, EC 1.17.1.8). Catalysed by 4-hydroxy-tetrahydrodipicolinate reductase: IGS68_21290.
- (2S,4S)-4-Hydroxy-2,3,4,5-tetrahydrodipicolinate => 2,3,4,5-Tetrahydrodipicolinate. 2,3,4,5-Tetrahydrodipicolinate + NADP+ + H2O <=> (2S,4S)-4-Hydroxy-2,3,4,5-tetrahydrodipicolinate + NADPH + H+ (R04199, EC 1.17.1.8). Catalysed by 4-hydroxy-tetrahydrodipicolinate reductase: IGS68_21290.

Other genes on the map
- IGS68_03920: aspartate-semialdehyde dehydrogenase [K00133; EC 1.2.1.11]
- IGS68_24050: aspartate-semialdehyde dehydrogenase [K00133; EC 1.2.1.11]
